Organism: Tupaia belangeri chinensis. Proteins placed by automatic annotation (unreviewed entries).

Sub-pathway: IMP from AMP
Step 1 of 1: AMP deaminase (EC 3.5.4.6). Genes: TREES_T100005362 (L9KRE9)
  AMP + H2O + H(+) = IMP + NH4(+) [RHEA:14777]

Sub-pathway: IMP from hypoxanthine
Step 1 of 1: hypoxanthine phosphoribosyltransferase (EC 2.4.2.8). Genes: TREES_T100013143 (L9KRQ6)
  GMP + diphosphate = guanine + 5-phospho-alpha-D-ribose 1-diphosphate [RHEA:25424]
  IMP + diphosphate = hypoxanthine + 5-phospho-alpha-D-ribose 1-diphosphate [RHEA:17973]

Not placed at a step:
Other members. Genes: TREES_T100014015 (L9KS74)

Pathway: IMP biosynthesis via salvage pathway (purine metabolism) in Tupaia belangeri chinensis.
